Organism: Trochodendron aralioides
Source: MapMan bin assignment (PLAZA 5.0)

Genes assigned to this bin (1):
- TAR623G1292

MapMan bin: Solute transport > carrier-mediated transport > ZIP family > metal cation transporter (ZTP)
Identifier: 24.2.11.4
Parent bin: Solute transport > carrier-mediated transport > ZIP family
